Organism: Maribacter spongiicola. Proteins placed by automatic annotation (unreviewed entries).

Sub-pathway: CTP from cytidine
Step 1 of 3: uridine/cytidine kinase (EC 2.7.1.48). Genes: CLV90_1771 (A0A4R7K268)
  cytidine + ATP = CMP + ADP + H(+) [RHEA:24674]
  uridine + ATP = UMP + ADP + H(+) [RHEA:16825]

Pathway: CTP biosynthesis via salvage pathway (pyrimidine metabolism) in Maribacter spongiicola.
